Organism: Shimia aestuarii. Proteins placed by automatic annotation (unreviewed entries).

Sub-pathway: FMN from riboflavin (ATP route)
Step 1 of 1: riboflavin kinase (EC 2.7.1.26); FAD synthase (EC 2.7.7.2). Genes: SAMN04488042_101403 (A0A1I4I365)
  riboflavin + ATP = FMN + ADP + H(+) [RHEA:14357]
  FMN + ATP + H(+) = FAD + diphosphate [RHEA:17237]

Pathway: FMN biosynthesis (cofactor biosynthesis) in Shimia aestuarii.
